Organism: Micromonas commoda
Source: MapMan bin assignment (PLAZA 5.0)

Genes assigned to this bin (1):
- MCO09G812

MapMan bin: Protein biosynthesis > ribosome biogenesis > small ribosomal subunit (SSU) > SSU proteome > component RPS16
Identifier: 17.1.3.1.18
Parent bin: Protein biosynthesis > ribosome biogenesis > small ribosomal subunit (SSU) > SSU proteome
